GDP-L-fucose biosynthesis via de novo pathway in Papillibacter cinnamivorans DSM 12816

Class: Nucleotide-sugar biosynthesis. Proteins placed by automatic annotation (unreviewed entries).

Sub-pathway: GDP-L-fucose from GDP-alpha-D-mannose
Step 2 of 2: GDP-L-fucose synthase (EC 1.1.1.271). Genes: fcl (SAMN02745168_0129, A0A1W2CNN0)
  GDP-beta-L-fucose + NADP(+) = GDP-4-dehydro-alpha-D-rhamnose + NADPH + H(+) [RHEA:18885]
